L-phenylalanine degradation in Fluoribacter dumoffii

Class: Amino-acid degradation. Proteins placed by automatic annotation (unreviewed entries).

Sub-pathway: acetoacetate and fumarate from L-phenylalanine
Step 1 of 6: phenylalanine 4-monooxygenase (EC 1.14.16.1). Genes: phhA (NCTC11370_02563, A0A377GCE7)
  (6R)-L-erythro-5,6,7,8-tetrahydrobiopterin + L-phenylalanine + O2 = (4aS,6R)-4a-hydroxy-L-erythro-5,6,7,8-tetrahydrobiopterin + L-tyrosine [RHEA:20273]
